Organism: Mus caroli. Proteins placed by automatic annotation (unreviewed entries).

Sub-pathway: AMP from adenine
Step 1 of 1: adenine phosphoribosyltransferase (EC 2.4.2.7). Genes: Aprt (A0A6P5QET0)
  AMP + diphosphate = 5-phospho-alpha-D-ribose 1-diphosphate + adenine [RHEA:16609]

Sub-pathway: AMP from adenosine
Step 1 of 1: adenosine kinase (EC 2.7.1.20). Genes: Adk (A0A6P5R0Z0)
  adenosine + ATP = AMP + ADP + H(+) [RHEA:20824]

Pathway: AMP biosynthesis via salvage pathway (purine metabolism) in Mus caroli.
